Isopentenyl diphosphate biosynthesis via DXP pathway in Patulibacter medicamentivorans

Class: Isoprenoid biosynthesis. Proteins placed by automatic annotation (unreviewed entries).

Sub-pathway: isopentenyl diphosphate from 1-deoxy-D-xylulose 5-phosphate
Step 1 of 6: 1-deoxy-D-xylulose-5-phosphate reductoisomerase (EC 1.1.1.267). Genes: dxr (PAI11_26790, H0E777)
  2-C-methyl-D-erythritol 4-phosphate + NADP(+) = 1-deoxy-D-xylulose 5-phosphate + NADPH + H(+) [RHEA:13717]
Step 2 of 6: 2-C-methyl-D-erythritol 4-phosphate cytidylyltransferase (EC 2.7.7.60). Genes: ispD (PAI11_06010, H0E1D9)
  2-C-methyl-D-erythritol 4-phosphate + CTP + H(+) = 4-CDP-2-C-methyl-D-erythritol + diphosphate [RHEA:13429]
Step 3 of 6: 4-(cytidine 5'-diphospho)-2-C-methyl-D-erythritol kinase (EC 2.7.1.148). Genes: ispE (PAI11_06880, H0E1M6)
  4-CDP-2-C-methyl-D-erythritol + ATP = 4-CDP-2-C-methyl-D-erythritol 2-phosphate + ADP + H(+) [RHEA:18437]
Step 4 of 6: 2-C-methyl-D-erythritol 2,4-cyclodiphosphate synthase (EC 4.6.1.12). Genes: ispF (PAI11_05990, H0E1D7)
  4-CDP-2-C-methyl-D-erythritol 2-phosphate = 2-C-methyl-D-erythritol 2,4-cyclic diphosphate + CMP [RHEA:23864]
Step 5 of 6: (E)-4-hydroxy-3-methylbut-2-enyl-diphosphate synthase (flavodoxin) (EC 1.17.7.3). Genes: ispG (PAI11_41750, H0EBE6)
  (2E)-4-hydroxy-3-methylbut-2-enyl diphosphate + oxidized [flavodoxin] + H2O + 2 H(+) = 2-C-methyl-D-erythritol 2,4-cyclic diphosphate + reduced [flavodoxin] [RHEA:43604]
Step 6 of 6: 4-hydroxy-3-methylbut-2-enyl diphosphate reductase (EC 1.17.7.4). Genes: ispH (PAI11_22160, H0E5W7)
  isopentenyl diphosphate + 2 oxidized [2Fe-2S]-[ferredoxin] + H2O = (2E)-4-hydroxy-3-methylbut-2-enyl diphosphate + 2 reduced [2Fe-2S]-[ferredoxin] + 2 H(+) [RHEA:24488]
  dimethylallyl diphosphate + 2 oxidized [2Fe-2S]-[ferredoxin] + H2O = (2E)-4-hydroxy-3-methylbut-2-enyl diphosphate + 2 reduced [2Fe-2S]-[ferredoxin] + 2 H(+) [RHEA:24825]
